L-serine biosynthesis in Flagellimonas lutimaris

Class: Amino-acid biosynthesis. Proteins placed by automatic annotation (unreviewed entries).

Sub-pathway: L-serine from 3-phospho-D-glycerate
Step 1 of 3: phosphoglycerate dehydrogenase (EC 1.1.1.95); 2-oxoglutarate reductase (EC 1.1.1.399). Genes: D2V08_10670 (A0A3A1N5H8)
  (2R)-3-phosphoglycerate + NAD(+) = 3-phosphooxypyruvate + NADH + H(+) [RHEA:12641]
  (R)-2-hydroxyglutarate + NAD(+) = 2-oxoglutarate + NADH + H(+) [RHEA:49612]
Step 2 of 3: phosphoserine transaminase (EC 2.6.1.52). Genes: serC (D2V08_16500, A0A3A1N5X8)
  O-phospho-L-serine + 2-oxoglutarate = 3-phosphooxypyruvate + L-glutamate [RHEA:14329]
  4-(phosphooxy)-L-threonine + 2-oxoglutarate = (R)-3-hydroxy-2-oxo-4-phosphooxybutanoate + L-glutamate [RHEA:16573]
